A KEGG organism pathway
Organism: Thermococcus sp. 2319x1 (Prokaryotes > Archaea > Methanobacteriota > Thermococcus)
Genes are placed on KEGG's reference pathway by orthology. The organism may not use every step.

## Reactions
- D-Glucose 1-phosphate => dTDP-glucose. dTTP + D-Glucose 1-phosphate <=> Diphosphate + dTDP-glucose (R02328, EC 2.7.7.24). Catalysed by glucose-1-phosphate thymidylyltransferase: ADU37_CDS21940; UDP-N-acetylglucosamine diphosphorylase / glucose-1-phosphate thymidylyltransferase / UDP-N-acetylgalactosamine diphosphorylase / glucosamine-1-phosphate N-acetyltransferase / galactosamine-1-phosphate N-acetyltransferase: ADU37_CDS05730.
- D-Glucose 1-phosphate <=> D-Glucose 6-phosphate (R08639, EC 5.4.2.2). Catalysed by phosphomannomutase / phosphoglucomutase: ADU37_CDS01870, ADU37_CDS22560.
- D-Glucose 6-phosphate <=> 1D-myo-Inositol 3-phosphate (R07324, EC 5.5.1.4). Catalysed by myo-inositol-1-phosphate synthase: ADU37_CDS19110.
- 1D-myo-Inositol 3-phosphate => myo-Inositol. 1D-myo-Inositol 3-phosphate + H2O <=> myo-Inositol + Orthophosphate (R01187, EC 3.1.3.25). Catalysed by myo-inositol-1(or 4)-monophosphatase: ADU37_CDS11280.

## Compounds on the reference map, across all species
D-Glucose; D-Glucose 6-phosphate; D-Glucose 1-phosphate; myo-Inositol; Streptomycin; dTDP-4-dehydro-beta-L-rhamnose; 2,4,6/3,5-Pentahydroxycyclohexanone; dTDP-glucose; Streptidine 6-phosphate; Streptomycin 6-phosphate; 1-Amino-1-deoxy-scyllo-inositol; Dihydrostreptomycin 6-phosphate; 1-Amino-1-deoxy-scyllo-inositol 4-phosphate; 1-Guanidino-1-deoxy-scyllo-inositol 4-phosphate; 1D-1-Guanidino-3-amino-1,3-dideoxy-scyllo-inositol; dTDP-L-rhamnose; dTDP-L-dihydrostreptose; 1D-myo-Inositol 3-phosphate; 1-Guanidino-1-deoxy-scyllo-inositol; 1D-1-Guanidino-1-deoxy-3-dehydro-scyllo-inositol; O-(1->4)-alpha-L-Dihydrostreptosyl-streptidine 6-phosphate; NDP-N-methyl-L-glucosamine; N1-Amidinostreptamine 6-phosphate; dTDP-4-oxo-6-deoxy-D-glucose

The pathway described above: Streptomycin biosynthesis - Thermococcus sp. 2319x1
KEGG pathway thv00521
Class: Metabolism > Biosynthesis of other secondary metabolites

Streptomycin is an aminocyclitol-aminoglycoside antibiotic produced by Streptomyces griseus. Streptomycin consists of aminocyclitol (streptidine), 6-deoxyhexose (streptose), and N-methyl-L-glucosamine moieties, which are formed by independent biosynthetic pathways. All of the moieties are derived from D-glucose. The streptidine moiety is synthesized via myo-inositol, which is then oxidized at C-1 and transaminated to give scyllo-inosamine. After phosphorylation, the compound is transamidinated by arginine. The same procedure is repeated at the C-3 position. The streptose moiety is made from D-glucose via a dTDP-glucose pathway. The exact biosynthetic route for the N-methyl-L-glucosamine moiety is unknown, though the biosynthetic gene cluster have been proposed.
